Organism: Salicibibacter kimchii NKC1-1, genome GCF_003336365.1 (Bacilli); 7 of 10 orthologous groups of one pathway present.

- ThrA, Homoserine dehydrogenase (COG0460; EC 1.1.1.3): DT065_RS02155 (WP_114370455.1, 344 aa), DT065_RS08985 (WP_114372660.1, 445 aa)
- MetA, Homoserine O-succinyltransferase (COG1897; EC 2.3.1.46): DT065_RS02645 (WP_114376021.1, 302 aa)
- MetC, Cystathionine gamma-synthase (COG0626; EC 2.5.1.48): DT065_RS01745 (WP_114370323.1, 373 aa), DT065_RS09315 (WP_114372760.1, 151 aa), DT065_RS16325 (WP_114375180.1, 379 aa)
- MET17, O-acetylhomoserine sulfhydrylase (COG2873; EC 2.5.1.49): DT065_RS00615 (WP_114369947.1, 423 aa)
- MetE, Methionine synthase II (cobalamin-independent) (COG0620; EC 2.1.1.14): DT065_RS10735 (WP_114373244.1, 760 aa), DT065_RS15275 (WP_114374848.1, 370 aa)
- MetH1, Methionine synthase I (cobalamin-dependent), methyltransferase domain (COG0646; EC 2.1.1.13): DT065_RS01750 (WP_114375983.1, 607 aa)
- MetK, S-adenosylmethionine synthetase (COG0192; EC 2.5.1.6): DT065_RS08495 (WP_114372507.1, 404 aa)
Not found in this genome: MET2 (COG2021), MetH2 (COG1410), MetK2 (COG1812)

Pathway or system: Methionine biosynthesis.
